Arginine and proline metabolism in Veillonella dispar ATCC 17748
Subsystem of AGORA2 Veillonella dispar ATCC 17748, a genome-scale metabolic model of Veillonella dispar ATCC 17748, version 2.01. It holds 17 reactions and 19 genes.

1. 1-Pyrroline-4-hydroxy-2-carboxylate aminohydrolase (decyclizing), EC 3.5.4.22
   1-Pyrroline-4-hydroxy-2-carboxylate + H2O + H+ <=> 2,5-Dioxopentanoate + Ammonium  (cytosol)
   Genes: g.2193.peg.866

2. acetylornithine transaminase, EC 2.6.1.11
   N(2)-acetyl-L-ornithine + 2-Oxoglutarate <=> 2-acetamido-5-oxopentanoate + L-glutamate  (cytosol)
   Genes: 546273.3.1077_7.peg

3. glutamate 5-kinase, EC 2.7.2.11
   ATP + L-glutamate => ADP + L-Glutamate 5-phosphate  (cytosol)
   Genes: 546273.3.289.peg

4. Glutamate-5-semialdehyde dehydrogenase, reversible, EC 1.2.1.41
   L-Glutamate 5-phosphate + H+ + NADPH <=> L-Glutamate 5-semialdehyde + NADP+ + phosphate  (cytosol)
   Genes: 546273.3.288.peg

5. ornithine transacetylase, EC 2.3.1.35
   N(2)-acetyl-L-ornithine + L-glutamate <=> N-acetyl-L-glutamate(2-) + Ornithine  (cytosol)
   Genes: 546273.3.1155_17.peg

6. Adenosylmethionine Decarboxylase, EC 4.1.1.50
   S-Adenosyl-L-methionine + H+ <=> S-Adenosylmethioninamine + CO2  (cytosol)
   Genes: g.2193.peg.253

7. allophanate hydrolase, EC 3.5.1.54
   Allophanate + H2O + 3 H+ => 2 CO2 + 2 Ammonium  (cytosol)
   Genes: g.2193.peg.551 and g.2193.peg.245

8. arginine decarboxylase, EC 4.1.1.19
   L-arginine + H+ => agmatinium(2+) + CO2  (cytosol)
   Genes: g.2193.peg.1228

9. Carbamate kinase, EC 2.7.2.2
   ATP + CO2 + Ammonium <=> ADP + Carbamoyl phosphate + 2 H+  (cytosol)
   Genes: g.2193.peg.368

10. N-acetylornithine carbamoyltransferase, EC 2.1.3.9
   N(2)-acetyl-L-ornithine + Carbamoyl phosphate => N-Acetyl-L-citrulline + phosphate  (cytosol)
   Genes: 546273.3.peg.1076 or 546273.3.peg.1156

11. L-Erythro-4-Hydroxyglutamate:2-Oxoglutarate Aminotransferase, EC 2.6.1.1
   2-Oxoglutarate + erythro-4-hydroxy-L-glutamate(1-) => 4-hydroxy-2-oxoglutarate(2-) + L-glutamate  (cytosol)
   Genes: g.2193.peg.732 or g.2193.peg.317

12. gamma-glutamyl-gamma aminobutyric acid dehydrogenase, EC 1.2.1.-
   gamma-glutamyl-gamma-butyraldehyde + H2O + NADP+ <=> gamma-glutamyl-gamma aminobutyric acid + 2 H+ + NADPH  (cytosol)
   Genes: g.2193.peg.706

13. Gamma-glutamyl-gamma aminobutyric acid dehydrogenase, NAD, EC 1.2.1.-
   gamma-glutamyl-gamma-butyraldehyde + H2O + NAD+ <=> gamma-glutamyl-gamma aminobutyric acid + 2 H+ + NADH  (cytosol)
   Genes: g.2193.peg.706

14. 5-Methylthioadenosine Phosphorylase, EC 2.4.2.28
   5-Methylthioadenosine + phosphate => 5-Methylthio-5-deoxy-D-ribose 1-phosphate + Adenine  (cytosol)
   Genes: g.2193.peg.354

15. 5-Methylthioribose-1-Phosphate Isomerase, EC 5.3.1.23
   5-Methylthio-5-deoxy-D-ribose 1-phosphate <=> 5-Methylthio-5-deoxy-D-ribulose 1-phosphate  (cytosol)
   Genes: g.2193.peg.813

16. L-ProlineNADP+ 5-oxidoreductase, EC 1.5.1.2
   NADP+ + L-proline <=> 1-Pyrroline-5-carboxylate + 2 H+ + NADPH  (cytosol)
   Genes: 546273.3.peg.976

17. L-ProlineNAD+ 5-Oxidoreductase, EC 1.5.1.2, 1.5.99.8
   NAD+ + L-proline => 1-Pyrroline-5-carboxylate + 2 H+ + NADH  (cytosol)
   Genes: g.2193.peg.1068

Genes: g.2193.peg.866, 546273.3.peg.1076, 546273.3.peg.1156, 546273.3.1077_7.peg, g.2193.peg.253, g.2193.peg.551, g.2193.peg.245, g.2193.peg.1228, g.2193.peg.368, g.2193.peg.732, g.2193.peg.317, 546273.3.288.peg, g.2193.peg.706, 546273.3.289.peg, g.2193.peg.354, g.2193.peg.813, 546273.3.1155_17.peg, 546273.3.peg.976, g.2193.peg.1068